MapMan bin: Coenzyme metabolism > tetrahydrofolate metabolism > dihydrofolate synthetase
Species: Solanum lycopersicum
Database: MapMan bin assignment (MapMan store resource 539)
Identifier: 7.5.4
Parent bin: Coenzyme metabolism > tetrahydrofolate metabolism

Genes assigned to this bin (1):
- LOC101257178 (dihydrofolate synthetase)
